Beta-ketoadipate pathway in Paraburkholderia bryophila

Class: Aromatic compound metabolism. Proteins placed by automatic annotation (unreviewed entries).

Sub-pathway: 5-oxo-4,5-dihydro-2-furylacetate from catechol
Step 1 of 3: catechol 1,2-dioxygenase (EC 1.13.11.1). Genes: GGD40_000234 (A0A7Y9WH26)
  catechol + O2 = cis,cis-muconate + 2 H(+) [RHEA:23852]
Step 3 of 3: muconolactone Delta-isomerase (EC 5.3.3.4). Genes: GGD40_006178 (A0A7Y9WT53)
  (S)-muconolactone = (4,5-dihydro-5-oxofuran-2-yl)-acetate [RHEA:12348]
